MapMan bin: External stimuli response > pathogen > pattern-triggered immunity (PTI) network > fungal elicitor response > CERK1-LYK5 chitin receptor complex
Species: Vanilla planifolia
Database: MapMan bin assignment (PLAZA 5.0)
Identifier: 26.9.1.2.1
Parent bin: External stimuli response > pathogen > pattern-triggered immunity (PTI) network > fungal elicitor response
Child terms with annotated genes: External stimuli response > pathogen > pattern-triggered immunity (PTI) network > fungal elicitor response > CERK1-LYK5 chitin receptor complex > component CERK1 (2)

External stimuli response > pathogen > pattern-triggered immunity (PTI) network > fungal elicitor response > CERK1-LYK5 chitin receptor complex > component CERK1 (2):
HPP92_007047, HPP92_024387
